A KEGG organism pathway
Organism: Chlorobium phaeobacteroides BS1 (Prokaryotes > Bacteria > Chlorobiota > Chlorobium)
The steps and any description are KEGG's general ones. This genome's genes are matched to them by orthology.

Reactions
Benzoyl phosphate => Benzoate. Benzoyl phosphate + H2O <=> Benzoate + Orthophosphate (R01421, EC 3.6.1.7). Catalysed by acylphosphatase: Cphamn1_0099.
Benzonitrile => Benzoate. Benzonitrile + 2 H2O <=> Benzoate + Ammonia (R05591, EC 3.5.5.1). Catalysed by nitrilase: Cphamn1_1310.

Name of this pathway: Aminobenzoate degradation - Chlorobium phaeobacteroides BS1
KEGG pathway cpb00627
Class: Metabolism > Xenobiotics biodegradation and metabolism
